# Cyanoamino acid metabolism - Brachybacterium vulturis
KEGG pathway brz00460
Organism: Brachybacterium vulturis (Prokaryotes > Bacteria > Actinomycetota > Brachybacterium)
The steps and any description are KEGG's general ones. This genome's genes are matched to them by orthology.
Only part of this genome's gene assignments is listed here.
Class: Metabolism > Metabolism of other amino acids

Reactions
Formamide => Ammonia. Formamide + H2O <=> Formate + Ammonia (R00524, EC 3.5.1.49). Catalysed by formamidase: CFK38_13465.
L-Asparagine => L-Aspartate. L-Asparagine + H2O <=> L-Aspartate + Ammonia (R00485, EC 3.5.1.1). Catalysed by L-asparaginase: CFK38_00910.
3-Cyano-L-alanine => gamma-Glutamyl-beta-cyanoalanine. 3-Cyano-L-alanine + L-Glutamate <=> gamma-Glutamyl-beta-cyanoalanine + H2O (R03970, EC 2.3.2.2). Catalysed by gamma-glutamyltranspeptidase / glutathione hydrolase: CFK38_01860.
3-Aminopropiononitrile => gamma-Glutamyl-beta-aminopropiononitrile. 3-Aminopropiononitrile + L-Glutamate <=> gamma-Glutamyl-beta-aminopropiononitrile + H2O (R03971, EC 2.3.2.2). Catalysed by gamma-glutamyltranspeptidase / glutathione hydrolase: CFK38_01860.
Dhurrin => (S)-4-Hydroxymandelonitrile. Dhurrin + H2O <=> (S)-4-Hydroxymandelonitrile + beta-D-Glucose (R10035, EC 3.2.1.21). Catalysed by beta-glucosidase: CFK38_07920, CFK38_16915; beta-glucosidase: CFK38_00145.
Glycine <=> L-Serine. 5,10-Methylenetetrahydrofolate + Glycine + H2O <=> Tetrahydrofolate + L-Serine (R00945, EC 2.1.2.1). Catalysed by glycine hydroxymethyltransferase: CFK38_06480, CFK38_08245.
Prunasin => Mandelonitrile. Prunasin + H2O <=> Mandelonitrile + D-Glucose (R02558, EC 3.2.1.21). Catalysed by beta-glucosidase: CFK38_07920, CFK38_16915; beta-glucosidase: CFK38_00145.
Amygdalin => Prunasin. Prunasin + D-Glucose <=> Amygdalin + H2O (R02985, EC 3.2.1.21). Catalysed by beta-glucosidase: CFK38_07920, CFK38_16915; beta-glucosidase: CFK38_00145.
Lotaustralin => (2R)-2-Hydroxy-2-methylbutanenitrile. Lotaustralin + H2O <=> (2R)-2-Hydroxy-2-methylbutanenitrile + beta-D-Glucose (R10039, EC 3.2.1.21). Catalysed by beta-glucosidase: CFK38_07920, CFK38_16915; beta-glucosidase: CFK38_00145.
Linamarin => Acetone cyanohydrin. Linamarin + H2O <=> Acetone cyanohydrin + beta-D-Glucose (R10040, EC 3.2.1.21). Catalysed by beta-glucosidase: CFK38_07920, CFK38_16915; beta-glucosidase: CFK38_00145.
